Organism: Pinus taeda

Inferred computationally, by protein orthology, from the curated rice pathway; names of forms and residue numbers follow that pathway's proteins.

Steps in order:

Step 1: Allene-oxide cyclase
Equation: 12,13(S)-epoxylinolenate => 12-oxo-cis-10,15-phytodienoate
Takes place in: cytosol
Enzyme or catalyst: PITA_000005773-RA, allene-oxide cyclase activity (EC 5.3.99.6)
Where:
  12,13(S)-epoxylinolenate = (9Z,13S,15Z)-12,13-epoxyoctadeca-9,11,15-trienoic acid
  12-oxo-cis-10,15-phytodienoate = (15Z)-12-oxophyto-10,15-dienoic acid
Followed by: step 2

Step 2: 12-oxophytodienoate reductase
Equation: NADPH + 12-oxo-cis-10,15-phytodienoate + H+ => NADP+ + 3-oxo-2-(cis-2'-pentenyl)-cyclopentane-1-octanoate
Takes place in: cytosol
Enzyme or catalyst: Homologues of 12-oxophytodienoate reductase (LOC_OS08G35740.1), 12-oxophytodienoate reductase activity (EC 1.3.1.42)
Where:
  3-oxo-2-(cis-2'-pentenyl)-cyclopentane-1-octanoate = 8-[(1R,2R)-3-oxo-2-{(Z)-pent-2-en-1-yl}cyclopentyl]octanoic acid
  Homologues of 12-oxophytodienoate reductase (LOC_OS08G35740.1) = any of PITA_000021420-RA, PITA_000060513-RA, PITA_000002540-RA, PITA_000051828-RA, PITA_000025024-RA, PITA_000021417-RA, PITA_000060512-RA, PITA_000032021-RA, PITA_000028305-RA

Step 3: a phosphatidylcholine+H2O->a 1-acyl-2-lyso-glycerophosphocholine+linolenate
Equation: PC + H2O => 1-acylglycerophosphocholine + ALA
Takes place in: cytosol
Enzyme or catalyst: Homologues of phospholipase A2 (LOC_OS03G50030.1), A2-type glycerophospholipase activity (EC 3.1.1.4)
Where:
  PC = 1,2-diacyl-sn-glycero-3-phosphocholine
  ALA = alpha-linolenic acid
  Homologues of phospholipase A2 (LOC_OS03G50030.1) = any of PITA_000014204-RA, PITA_000014209-RA, PITA_000065245-RA, PITA_000056866-RA, PITA_000014207-RA, PITA_000071329-RA, PITA_000089096-RA, PITA_000014206-RA
Followed by: step 4

Step 4: O2+linolenate->13-HPOT
Equation: ALA + O2 => 13-HPOT
Takes place in: cytosol
Enzyme or catalyst: Linoleate 13S-lipoxygenase., linoleate 13S-lipoxygenase activity (EC 1.13.11.12)
Where:
  13-HPOT = (9Z,11E,13S,15Z)-13-hydroperoxyoctadeca-9,11,15-trienoic acid
  Linoleate 13S-lipoxygenase. = any of PITA_000077012-RA, Homologues of lipoxygenase protein (LOC_OS04G37430.1), Homologues of lipozygenase protein (LOC_OS12G37350.1)
  Homologues of lipoxygenase protein (LOC_OS04G37430.1) = any of PITA_000081421-RA, PITA_000028633-RA
  Homologues of lipozygenase protein (LOC_OS12G37350.1) = any of PITA_000082732-RA, PITA_000084840-RA, PITA_000062314-RA, PITA_000081420-RA, PITA_000070604-RA, PITA_000013254-RA, PITA_000000378-RA, PITA_000010742-RA, PITA_000057860-RA, PITA_000058570-RA, PITA_000008129-RA, PITA_000054525-RA, PITA_000066723-RA, PITA_000073851-RA, PITA_000062588-RA, PITA_000085015-RA

Genes (37): PITA_000000378-RA, PITA_000002540-RA, PITA_000005773-RA, PITA_000008129-RA, PITA_000010742-RA, PITA_000013254-RA, PITA_000014204-RA, PITA_000014206-RA, PITA_000014207-RA, PITA_000014209-RA, PITA_000021417-RA, PITA_000021420-RA, PITA_000025024-RA, PITA_000028305-RA, PITA_000028633-RA, PITA_000032021-RA, PITA_000051828-RA, PITA_000054525-RA, PITA_000056866-RA, PITA_000057860-RA, PITA_000058570-RA, PITA_000060512-RA, PITA_000060513-RA, PITA_000062314-RA, PITA_000062588-RA, PITA_000065245-RA, PITA_000066723-RA, PITA_000070604-RA, PITA_000071329-RA, PITA_000073851-RA, PITA_000077012-RA, PITA_000081420-RA, PITA_000081421-RA, PITA_000082732-RA, PITA_000084840-RA, PITA_000085015-RA, PITA_000089096-RA

Pathway: Jasmonic acid biosynthesis
Plant Reactome R-PTA-1119332; GO: jasmonic acid biosynthetic process (GO:0009695)

Parent pathway: Hormone signaling, transport, and metabolism